Complex: Predicted complex GK2-GK3
Organism: Homo sapiens
Complex Portal accession: CPX-12901

Components:
- GK3 (Glycerol kinase 3, UniProt Q14409)
- GK2 (Glycerol kinase 2, UniProt Q14410)

hu.MAP: huMAP3_12071.1
Evidence: machine learning method evidence used in automatic assertion (ECO:0008004)